Pathway: Fatty acid biosynthesis - Candidatus Vallotiella hemipterorum
KEGG pathway vtr00061
Organism: Candidatus Vallotiella hemipterorum (Prokaryotes > Bacteria > Betaproteobacteria > Vallotiella)
The steps and any description are KEGG's general ones. This genome's genes are matched to them by orthology.
Class: Metabolism > Lipid metabolism

Fatty acid biosynthesis, elongation (module M00083, complete in this genome)
1. Acetyl-[acyl-carrier protein] + Malonyl-[acyl-carrier protein] => Acetoacetyl-[acp]. Acetyl-[acyl-carrier protein] + Malonyl-[acyl-carrier protein] <=> Acetoacetyl-[acp] + CO2 + Acyl-carrier protein (R04355, EC 2.3.1.179). Catalysed by 3-oxoacyl-[acyl-carrier-protein] synthase II: fabF (MYVALT_G_02780).
2. Acetoacetyl-[acp] <=> (3R)-3-Hydroxybutanoyl-[acyl-carrier protein]. (3R)-3-Hydroxybutanoyl-[acyl-carrier protein] + NADP+ <=> Acetoacetyl-[acp] + NADPH + H+ (R04533, EC 1.1.1.100). Catalysed by 3-oxoacyl-[acyl-carrier protein] reductase: fabG (MYVALT_G_02760).
3. (3R)-3-Hydroxybutanoyl-[acyl-carrier protein] <=> But-2-enoyl-[acyl-carrier protein]. (3R)-3-Hydroxybutanoyl-[acyl-carrier protein] <=> But-2-enoyl-[acyl-carrier protein] + H2O (R04428, EC 4.2.1.59). Catalysed by 3-hydroxyacyl-[acyl-carrier-protein] dehydratase: fabZ (MYVALT_F_03080).
4. But-2-enoyl-[acyl-carrier protein] <=> Butyryl-[acp]. Butyryl-[acp] + NAD+ <=> But-2-enoyl-[acyl-carrier protein] + NADH + H+ (R04429, EC 1.3.1.9). Catalysed by enoyl-[acyl-carrier protein] reductase I: fabI (MYVALT_F_03900). Alternatively: Butyryl-[acp] + NADP+ <=> But-2-enoyl-[acyl-carrier protein] + NADPH + H+ (R04430, EC 1.3.1.10). Catalysed by enoyl-[acyl-carrier protein] reductase I: fabI.
5. Butyryl-[acp] + Malonyl-[acyl-carrier protein] => 3-Oxohexanoyl-[acp]. Butyryl-[acp] + Malonyl-[acyl-carrier protein] <=> 3-Oxohexanoyl-[acp] + CO2 + Acyl-carrier protein (R04952, EC 2.3.1.179). Catalysed by 3-oxoacyl-[acyl-carrier-protein] synthase II: fabF.
6. 3-Oxohexanoyl-[acp] <=> (3R)-3-Hydroxyhexanoyl-[acyl-carrier protein]. (3R)-3-Hydroxyhexanoyl-[acyl-carrier protein] + NADP+ <=> 3-Oxohexanoyl-[acp] + NADPH + H+ (R04953, EC 1.1.1.100). Catalysed by 3-oxoacyl-[acyl-carrier protein] reductase: fabG.
7. (3R)-3-Hydroxyhexanoyl-[acyl-carrier protein] <=> trans-Hex-2-enoyl-[acp]. (3R)-3-Hydroxyhexanoyl-[acyl-carrier protein] <=> trans-Hex-2-enoyl-[acp] + H2O (R04954, EC 4.2.1.59). Catalysed by 3-hydroxyacyl-[acyl-carrier-protein] dehydratase: fabZ.
8. trans-Hex-2-enoyl-[acp] <=> Hexanoyl-[acp]. Hexanoyl-[acp] + NAD+ <=> trans-Hex-2-enoyl-[acp] + NADH + H+ (R04955, EC 1.3.1.9). Catalysed by enoyl-[acyl-carrier protein] reductase I: fabI. Alternatively: Hexanoyl-[acp] + NADP+ <=> trans-Hex-2-enoyl-[acp] + NADPH + H+ (R04956, EC 1.3.1.10). Catalysed by enoyl-[acyl-carrier protein] reductase I: fabI.
9. Hexanoyl-[acp] + Malonyl-[acyl-carrier protein] => 3-Oxooctanoyl-[acp]. Hexanoyl-[acp] + Malonyl-[acyl-carrier protein] <=> 3-Oxooctanoyl-[acp] + CO2 + Acyl-carrier protein (R04957, EC 2.3.1.179). Catalysed by 3-oxoacyl-[acyl-carrier-protein] synthase II: fabF.
10. 3-Oxooctanoyl-[acp] <=> (3R)-3-Hydroxyoctanoyl-[acyl-carrier protein]. (3R)-3-Hydroxyoctanoyl-[acyl-carrier protein] + NADP+ <=> 3-Oxooctanoyl-[acp] + NADPH + H+ (R04536, EC 1.1.1.100). Catalysed by 3-oxoacyl-[acyl-carrier protein] reductase: fabG.
11. (3R)-3-Hydroxyoctanoyl-[acyl-carrier protein] <=> trans-Oct-2-enoyl-[acp]. (3R)-3-Hydroxyoctanoyl-[acyl-carrier protein] <=> trans-Oct-2-enoyl-[acp] + H2O (R04537, EC 4.2.1.59). Catalysed by 3-hydroxyacyl-[acyl-carrier-protein] dehydratase: fabZ.
12. trans-Oct-2-enoyl-[acp] <=> Octanoyl-[acp]. Octanoyl-[acp] + NAD+ <=> trans-Oct-2-enoyl-[acp] + NADH + H+ (R04958, EC 1.3.1.9). Catalysed by enoyl-[acyl-carrier protein] reductase I: fabI. Alternatively: Octanoyl-[acp] + NADP+ <=> trans-Oct-2-enoyl-[acp] + NADPH + H+ (R04959, EC 1.3.1.10). Catalysed by enoyl-[acyl-carrier protein] reductase I: fabI.
13. Octanoyl-[acp] + Malonyl-[acyl-carrier protein] => 3-Oxodecanoyl-[acp]. Octanoyl-[acp] + Malonyl-[acyl-carrier protein] <=> 3-Oxodecanoyl-[acp] + CO2 + Acyl-carrier protein (R04960, EC 2.3.1.179). Catalysed by 3-oxoacyl-[acyl-carrier-protein] synthase II: fabF.
14. 3-Oxodecanoyl-[acp] <=> (3R)-3-Hydroxydecanoyl-[acyl-carrier protein]. (3R)-3-Hydroxydecanoyl-[acyl-carrier protein] + NADP+ <=> 3-Oxodecanoyl-[acp] + NADPH (R04534, EC 1.1.1.100). Catalysed by 3-oxoacyl-[acyl-carrier protein] reductase: fabG.
15. (3R)-3-Hydroxydecanoyl-[acyl-carrier protein] <=> trans-Dec-2-enoyl-[acp]. (3R)-3-Hydroxydecanoyl-[acyl-carrier protein] <=> trans-Dec-2-enoyl-[acp] + H2O (R04535, EC 4.2.1.59). Catalysed by 3-hydroxyacyl-[acyl-carrier-protein] dehydratase: fabZ.
16. trans-Dec-2-enoyl-[acp] <=> Decanoyl-[acp]. Decanoyl-[acp] + NAD+ <=> trans-Dec-2-enoyl-[acp] + NADH + H+ (R04961, EC 1.3.1.9). Catalysed by enoyl-[acyl-carrier protein] reductase I: fabI. Alternatively: Decanoyl-[acp] + NADP+ <=> trans-Dec-2-enoyl-[acp] + NADPH + H+ (R04962, EC 1.3.1.10). Catalysed by enoyl-[acyl-carrier protein] reductase I: fabI.
17. Decanoyl-[acp] + Malonyl-[acyl-carrier protein] => 3-Oxododecanoyl-[acp]. Decanoyl-[acp] + Malonyl-[acyl-carrier protein] <=> 3-Oxododecanoyl-[acp] + CO2 + Acyl-carrier protein (R04963, EC 2.3.1.179). Catalysed by 3-oxoacyl-[acyl-carrier-protein] synthase II: fabF.
18. 3-Oxododecanoyl-[acp] <=> (3R)-3-Hydroxydodecanoyl-[acyl-carrier protein]. (3R)-3-Hydroxydodecanoyl-[acyl-carrier protein] + NADP+ <=> 3-Oxododecanoyl-[acp] + NADPH + H+ (R04964, EC 1.1.1.100). Catalysed by 3-oxoacyl-[acyl-carrier protein] reductase: fabG.
19. (3R)-3-Hydroxydodecanoyl-[acyl-carrier protein] <=> trans-Dodec-2-enoyl-[acp]. (3R)-3-Hydroxydodecanoyl-[acyl-carrier protein] <=> trans-Dodec-2-enoyl-[acp] + H2O (R04965, EC 4.2.1.59). Catalysed by 3-hydroxyacyl-[acyl-carrier-protein] dehydratase: fabZ.
20. trans-Dodec-2-enoyl-[acp] <=> Dodecanoyl-[acyl-carrier protein]. Dodecanoyl-[acyl-carrier protein] + NAD+ <=> trans-Dodec-2-enoyl-[acp] + NADH + H+ (R04724, EC 1.3.1.9). Catalysed by enoyl-[acyl-carrier protein] reductase I: fabI. Alternatively: Dodecanoyl-[acyl-carrier protein] + NADP+ <=> trans-Dodec-2-enoyl-[acp] + NADPH + H+ (R04725, EC 1.3.1.10). Catalysed by enoyl-[acyl-carrier protein] reductase I: fabI.
21. Dodecanoyl-[acyl-carrier protein] + Malonyl-[acyl-carrier protein] => 3-Oxotetradecanoyl-[acp]. Dodecanoyl-[acyl-carrier protein] + Malonyl-[acyl-carrier protein] <=> 3-Oxotetradecanoyl-[acp] + CO2 + Acyl-carrier protein (R04726, EC 2.3.1.179). Catalysed by 3-oxoacyl-[acyl-carrier-protein] synthase II: fabF.
22. 3-Oxotetradecanoyl-[acp] <=> (3R)-3-Hydroxytetradecanoyl-[acyl-carrier protein]. (3R)-3-Hydroxytetradecanoyl-[acyl-carrier protein] + NADP+ <=> 3-Oxotetradecanoyl-[acp] + NADPH + H+ (R04566, EC 1.1.1.100). Catalysed by 3-oxoacyl-[acyl-carrier protein] reductase: fabG.
23. (3R)-3-Hydroxytetradecanoyl-[acyl-carrier protein] <=> trans-Tetradec-2-enoyl-[acp]. (3R)-3-Hydroxytetradecanoyl-[acyl-carrier protein] <=> trans-Tetradec-2-enoyl-[acp] + H2O (R04568, EC 4.2.1.59). Catalysed by 3-hydroxyacyl-[acyl-carrier-protein] dehydratase: fabZ.
24. trans-Tetradec-2-enoyl-[acp] <=> Tetradecanoyl-[acp]. Tetradecanoyl-[acp] + NAD+ <=> trans-Tetradec-2-enoyl-[acp] + NADH + H+ (R04966, EC 1.3.1.9). Catalysed by enoyl-[acyl-carrier protein] reductase I: fabI. Alternatively: Tetradecanoyl-[acp] + NADP+ <=> trans-Tetradec-2-enoyl-[acp] + NADPH + H+ (R04967, EC 1.3.1.10). Catalysed by enoyl-[acyl-carrier protein] reductase I: fabI.
25. Tetradecanoyl-[acp] + Malonyl-[acyl-carrier protein] => 3-Oxohexadecanoyl-[acp]. Tetradecanoyl-[acp] + Malonyl-[acyl-carrier protein] <=> 3-Oxohexadecanoyl-[acp] + CO2 + Acyl-carrier protein (R04968, EC 2.3.1.179). Catalysed by 3-oxoacyl-[acyl-carrier-protein] synthase II: fabF.
26. 3-Oxohexadecanoyl-[acp] <=> (3R)-3-Hydroxypalmitoyl-[acyl-carrier protein]. (3R)-3-Hydroxypalmitoyl-[acyl-carrier protein] + NADP+ <=> 3-Oxohexadecanoyl-[acp] + NADPH + H+ (R04543, EC 1.1.1.100). Catalysed by 3-oxoacyl-[acyl-carrier protein] reductase: fabG.
27. (3R)-3-Hydroxypalmitoyl-[acyl-carrier protein] <=> trans-Hexadec-2-enoyl-[acp]. (3R)-3-Hydroxypalmitoyl-[acyl-carrier protein] <=> trans-Hexadec-2-enoyl-[acp] + H2O (R04544, EC 4.2.1.59). Catalysed by 3-hydroxyacyl-[acyl-carrier-protein] dehydratase: fabZ.
28. trans-Hexadec-2-enoyl-[acp] <=> Hexadecanoyl-[acp]. Hexadecanoyl-[acp] + NAD+ <=> trans-Hexadec-2-enoyl-[acp] + NADH + H+ (R04969, EC 1.3.1.9). Catalysed by enoyl-[acyl-carrier protein] reductase I: fabI. Alternatively: Hexadecanoyl-[acp] + NADP+ <=> trans-Hexadec-2-enoyl-[acp] + NADPH + H+ (R04970, EC 1.3.1.10). Catalysed by enoyl-[acyl-carrier protein] reductase I: fabI.

Fatty acid biosynthesis, initiation (module M00082, complete in this genome)
1. Acetyl-CoA <=> Malonyl-CoA. ATP + Acetyl-CoA + HCO3- <=> ADP + Orthophosphate + Malonyl-CoA (R00742, EC 6.4.1.2). Catalysed by acetyl-CoA carboxylase, biotin carboxylase subunit: accC (MYVALT_F_00350); acetyl-CoA carboxylase carboxyl transferase subunit alpha: accA (MYVALT_F_02630); acetyl-CoA carboxylase carboxyl transferase subunit beta: accD (MYVALT_F_02140); acetyl-CoA carboxylase biotin carboxyl carrier protein: accB (MYVALT_F_00360).
2. Malonyl-CoA => Malonyl-[acyl-carrier protein]. Malonyl-CoA + Acyl-carrier protein <=> CoA + Malonyl-[acyl-carrier protein] (R01626, EC 2.3.1.39). Catalysed by [acyl-carrier-protein] S-malonyltransferase: fabD (MYVALT_G_02750).
3. From the substrate of step 1: Acetyl-CoA => Acetyl-[acyl-carrier protein]. Reaction R01624. No gene is listed for this step.
4. Acetyl-[acyl-carrier protein] + Malonyl-[acyl-carrier protein] => Acetoacetyl-[acp]. Reaction R04355 (fabF), as in step 1 of module M00083.
- Alternative to steps 3-4: Acetyl-CoA + Malonyl-[acyl-carrier protein] => Acetoacetyl-[acp]. Acetyl-CoA + Malonyl-[acyl-carrier protein] <=> Acetoacetyl-[acp] + CoA + CO2 (R10707, EC 2.3.1.180). Catalysed by 3-oxoacyl-[acyl-carrier-protein] synthase III: fabH (MYVALT_G_02740).

Further reactions
- Acyl-[acyl-carrier protein] + Malonyl-[acyl-carrier protein] => 3-Oxoacyl-[acyl-carrier protein]. Acyl-[acyl-carrier protein] + Malonyl-[acyl-carrier protein] <=> 3-Oxoacyl-[acyl-carrier protein] + CO2 + Acyl-carrier protein (R02768, EC 2.3.1.179). Catalysed by 3-oxoacyl-[acyl-carrier-protein] synthase II: fabF.
- 3-Oxoacyl-[acyl-carrier protein] <=> (3R)-3-Hydroxyacyl-[acyl-carrier protein]. (3R)-3-Hydroxyacyl-[acyl-carrier protein] + NADP+ <=> 3-Oxoacyl-[acyl-carrier protein] + NADPH + H+ (R02767, EC 1.1.1.100). Catalysed by 3-oxoacyl-[acyl-carrier protein] reductase: fabG.
- (3R)-3-Hydroxyacyl-[acyl-carrier protein] <=> trans-2,3-Dehydroacyl-[acyl-carrier protein]. (3R)-3-Hydroxyacyl-[acyl-carrier protein] <=> trans-2,3-Dehydroacyl-[acyl-carrier protein] + H2O (R10208, EC 4.2.1.59). Catalysed by 3-hydroxyacyl-[acyl-carrier-protein] dehydratase: fabZ.
- trans-2,3-Dehydroacyl-[acyl-carrier protein] <=> Acyl-[acyl-carrier protein]. Acyl-[acyl-carrier protein] + NAD+ <=> trans-2,3-Dehydroacyl-[acyl-carrier protein] + NADH + H+ (R01403, EC 1.3.1.9). Catalysed by enoyl-[acyl-carrier protein] reductase I: fabI.
- trans-2,3-Dehydroacyl-[acyl-carrier protein] <=> Acyl-[acyl-carrier protein]. Acyl-[acyl-carrier protein] + NADP+ <=> trans-2,3-Dehydroacyl-[acyl-carrier protein] + NADPH + H+ (R01404, EC 1.3.1.10). Catalysed by enoyl-[acyl-carrier protein] reductase I: fabI.
- Hexadecanoyl-[acp] + Malonyl-[acyl-carrier protein] => 3-Oxostearoyl-[acp]. Hexadecanoyl-[acp] + Malonyl-[acyl-carrier protein] <=> 3-Oxostearoyl-[acp] + Acyl-carrier protein + CO2 (R07762, EC 2.3.1.179). Catalysed by 3-oxoacyl-[acyl-carrier-protein] synthase II: fabF.
- 3-Oxostearoyl-[acp] <=> (3R)-3-Hydroxyoctadecanoyl-[acyl-carrier protein]. 3-Oxostearoyl-[acp] + NADPH + H+ <=> (3R)-3-Hydroxyoctadecanoyl-[acyl-carrier protein] + NADP+ (R07763, EC 1.1.1.100). Catalysed by 3-oxoacyl-[acyl-carrier protein] reductase: fabG.
- (3R)-3-Hydroxyoctadecanoyl-[acyl-carrier protein] <=> (2E)-Octadecenoyl-[acp]. (3R)-3-Hydroxyoctadecanoyl-[acyl-carrier protein] <=> (2E)-Octadecenoyl-[acp] + H2O (R07764, EC 2.3.1.-, 4.2.1.-). Catalysed by 3-hydroxyacyl-[acyl-carrier-protein] dehydratase: fabZ.
- (2E)-Octadecenoyl-[acp] <=> Octadecanoyl-[acyl-carrier protein]. (2E)-Octadecenoyl-[acp] + NADH + H+ <=> Octadecanoyl-[acyl-carrier protein] + NAD+ (R07765, EC 1.3.1.9). Catalysed by enoyl-[acyl-carrier protein] reductase I: fabI.

Other genes on the map
- acpP (MYVALT_G_02770): Acyl carrier protein [K02078]

Compounds on the reference map, across all species
Acetyl-CoA; Malonyl-CoA; Palmitoyl-CoA; Acyl-[acyl-carrier protein]; Acyl-carrier protein; Hexadecanoic acid; Malonate; Long-chain fatty acid; 3-Oxoacyl-[acyl-carrier protein]; trans-2,3-Dehydroacyl-[acyl-carrier protein]; (9Z)-Octadecenoic acid; Oleoyl-[acyl-carrier protein]; Malonyl-[acyl-carrier protein]; (3R)-3-Hydroxyacyl-[acyl-carrier protein]; Octadecanoic acid; Decanoic acid; Dodecanoic acid; Long-chain acyl-CoA; Acetyl-[acyl-carrier protein]; Octadecanoyl-[acyl-carrier protein]; cis-Dec-3-enoyl-[acp]; But-2-enoyl-[acyl-carrier protein]; (3R)-3-Hydroxybutanoyl-[acyl-carrier protein]; (3R)-3-Hydroxydecanoyl-[acyl-carrier protein]; (3R)-3-Hydroxyoctanoyl-[acyl-carrier protein]; (3R)-3-Hydroxypalmitoyl-[acyl-carrier protein]; (3R)-3-Hydroxytetradecanoyl-[acyl-carrier protein]; Dodecanoyl-[acyl-carrier protein]; Acetoacetyl-[acp]; Butyryl-[acp]; 3-Oxohexanoyl-[acp]; (3R)-3-Hydroxyhexanoyl-[acyl-carrier protein]; trans-Hex-2-enoyl-[acp]; Hexanoyl-[acp]; 3-Oxooctanoyl-[acp]; trans-Oct-2-enoyl-[acp]; Octanoyl-[acp]; 3-Oxodecanoyl-[acp]; trans-Dec-2-enoyl-[acp]; Decanoyl-[acp]; 3-Oxododecanoyl-[acp]; (3R)-3-Hydroxydodecanoyl-[acyl-carrier protein]; trans-Dodec-2-enoyl-[acp]; 3-Oxotetradecanoyl-[acp]; trans-Tetradec-2-enoyl-[acp]; Tetradecanoyl-[acp]; 3-Oxohexadecanoyl-[acp]; trans-Hexadec-2-enoyl-[acp]; Hexadecanoyl-[acp]; Octanoic acid; Tetradecanoic acid; (9Z)-Hexadecenoic acid; 3-Oxostearoyl-[acp]; (3R)-3-Hydroxyoctadecanoyl-[acyl-carrier protein]; (2E)-Octadecenoyl-[acp]; Hexadecenoyl-[acyl-carrier protein]; Long-chain acyl-[acyl-carrier protein]; n-7 Unsaturated acyl-[acyl-carrier protein]

Modules complete in this genome
- Fatty acid biosynthesis, initiation (M00082)
- Fatty acid biosynthesis, elongation (M00083)

Related pathways
- Citrate cycle (TCA cycle); Glycerolipid metabolism; Glycerophospholipid metabolism; Pyruvate metabolism; Lipoic acid metabolism
